Organism: Oryza alta
Source: MapMan bin assignment (PLAZA 5.0)

TFIIa basal factor heterodimer (7):
GWHGAZTO046742 GWHGAZTO032382 GWHGAZTO082788 GWHGAZTO081438 GWHGAZTO059452 GWHGAZTO033751 GWHGAZTO007146

Basal factor (2):
GWHGAZTO052462, GWHGAZTO098861

TFIIe basal factor heterodimer (10):
GWHGAZTO000755, GWHGAZTO008404, GWHGAZTO013589, GWHGAZTO022391, GWHGAZTO048085, GWHGAZTO053789, GWHGAZTO053791, GWHGAZTO060736, GWHGAZTO062554, GWHGAZTO094649

TFIIf basal factor heterodimer (8):
GWHGAZTO005287, GWHGAZTO084585, GWHGAZTO060160, GWHGAZTO057635, GWHGAZTO007495, GWHGAZTO023131, GWHGAZTO035652, GWHGAZTO001555

TFIIh basal factor complex (21):
GWHGAZTO081757, GWHGAZTO063941, GWHGAZTO030407, GWHGAZTO094617, GWHGAZTO080083, GWHGAZTO076473, GWHGAZTO046116, GWHGAZTO037130, GWHGAZTO048014, GWHGAZTO056853, GWHGAZTO011929, GWHGAZTO083558, GWHGAZTO085992, GWHGAZTO032391, GWHGAZTO032709, GWHGAZTO032147, GWHGAZTO026581, GWHGAZTO034651, GWHGAZTO068134, GWHGAZTO004502, GWHGAZTO016376

TATA box-binding protein (TBP) regulation (7):
GWHGAZTO048338, GWHGAZTO035529, GWHGAZTO084441, GWHGAZTO064390, GWHGAZTO012331, GWHGAZTO068403, GWHGAZTO094910

SNAP snRNA factor complex (6):
GWHGAZTO061505, GWHGAZTO058885, GWHGAZTO089670, GWHGAZTO041978, GWHGAZTO006565, GWHGAZTO009181

MapMan bin: RNA biosynthesis > RNA polymerase II-dependent transcription > transcription initiation
Identifier: 15.3.3
Parent bin: RNA biosynthesis > RNA polymerase II-dependent transcription
Child terms with annotated genes: RNA biosynthesis > RNA polymerase II-dependent transcription > transcription initiation > TFIIa basal transcription factor heterodimer (7); RNA biosynthesis > RNA polymerase II-dependent transcription > transcription initiation > basal transcription factor (TFIIb) (2); RNA biosynthesis > RNA polymerase II-dependent transcription > transcription initiation > TFIIe basal transcription factor heterodimer (10); RNA biosynthesis > RNA polymerase II-dependent transcription > transcription initiation > TFIIf basal transcription factor heterodimer (8); RNA biosynthesis > RNA polymerase II-dependent transcription > transcription initiation > TFIIh basal transcription factor complex (21); RNA biosynthesis > RNA polymerase II-dependent transcription > transcription initiation > TATA box-binding protein (TBP) regulation (7); RNA biosynthesis > RNA polymerase II-dependent transcription > transcription initiation > SNAP snRNA transcription factor complex (6)
